Organism: Lonicera japonica
Source: MapMan bin assignment (PLAZA 5.0)

Genes assigned to this bin (1):
- Lj5A104T40

MapMan bin: External stimuli response > temperature > heat response > cytosolic chaperone (Hsp101)
Identifier: 26.4.2.3
Parent bin: External stimuli response > temperature > heat response
